NAD metabolism in Emergencia timonensis DSM 101844
Subsystem of AGORA2 Emergencia timonensis DSM 101844, a genome-scale metabolic model of Emergencia timonensis DSM 101844, version 2.01. It holds 15 reactions and 16 genes.

1. NAD diphosphatase (NADDP), EC 3.6.1.22, 3.6.1.9
   H2O + NAD+ → AMP + 2 H+ + NMN  (cytosol)
   Genes: nudC

2. nicotinamide-nucleotide adenylyltransferase (NMNAT), EC 2.7.7.1, 2.7.7.18
   ATP + H+ + NMN → NAD+ + Diphosphate  (cytosol)
   Genes: nadD
   Rhea 21363; KEGG R00137; MetaNetX MNXR95841

3. Nicotinamide-D-Ribonucleotide Amidohydrolase (r0527), EC 3.5.1.42
   H2O + NMN ⇌ Ammonium + Nicotinate D-ribonucleotide  (cytosol)
   Genes: BN6539_RS19335
   MetaNetX MNXR83456

4. Nicotinate-Nucleotide Adenylyltransferase (NNATr), EC 2.7.7.1, 2.7.7.18
   ATP + H+ + Nicotinate D-ribonucleotide → Deamino-NAD+ + Diphosphate  (cytosol)
   Genes: nadD
   Rhea 22863; KEGG R03005; MetaNetX MNXR101978

5. NAD synthase (nh3) (NADS1), EC 6.3.1.5, 6.3.5.1
   ATP + Deamino-NAD+ + Ammonium → AMP + H+ + NAD+ + Diphosphate  (cytosol)
   Genes: nadE
   Rhea 21191; KEGG R00189; MetaNetX MNXR101897

6. Nicotinate-nucleotide dimethylbenzimidazole phosphoribosyltransferase (NNDMBRT), EC 2.4.2.21
   5,6-Dimethylbenzimidazole + Nicotinate D-ribonucleotide → N1-(5-Phospho-alpha-D-ribosyl)-5,6-dimethylbenzimidazole + H+ + Nicotinate  (cytosol)
   Genes: cobT
   MetaNetX MNXR3837

7. nicotinic acid mononucleotide pyrophosphorylase (NAMNPP), EC 6.3.4.21
   ATP + H2O + Nicotinate + 5-Phospho-alpha-D-ribose 1-diphosphate → ADP + Nicotinate D-ribonucleotide + phosphate + Diphosphate  (cytosol)
   Genes: BN6539_RS01115

8. Nicotinate D-Ribonucleotide Phosphohydrolase (NT5C), EC 3.1.3.-, 3.1.3.5
   H2O + Nicotinate D-ribonucleotide → Nicotinate D-ribonucleoside + phosphate  (cytosol)
   Genes: (BN6539_RS00730 or BN6539_RS14940) or surE
   Rhea 30938; KEGG R03346; MetaNetX MNXR102027

9. nucleotide phosphatase (NP1_r), EC 2.4.2.1
   H+ + Nicotinate + alpha-D-Ribose 1-phosphate ⇌ Nicotinate D-ribonucleoside + phosphate  (cytosol)
   Genes: BN6539_RS13640 or deoD
   MetaNetX MNXR3856

10. NAPRTase (NAPRT), EC 2.4.2.11
   H+ + Nicotinate + 5-Phospho-alpha-D-ribose 1-diphosphate → Nicotinate D-ribonucleotide + Diphosphate  (cytosol)
   Genes: BN6539_RS01115
   MetaNetX MNXR101910

11. NAD Kinase (NADK), EC 2.7.1.23
   ATP + NAD+ → ADP + H+ + NADP+  (cytosol)
   Genes: BN6539_RS18540
   Rhea 18632; KEGG R00104; MetaNetX MNXR101882

12. NAD kinase (dTTP) (NADK2), EC 2.7.1.23
   dTTP + NAD+ → dTDP + H+ + NADP+  (cytosol)
   Genes: BN6539_RS18540
   MetaNetX MNXR94325

13. NADH peroxidase (NPR)
   Hydrogen peroxide + H+ + NADH → 2 H2O + NAD+  (cytosol)
   Genes: ahpC or BN6539_RS19715

14. Purine-Nucleoside Phosphorylase (PNP), EC 2.4.2.-, 2.4.2.1
   phosphate + N-Ribosylnicotinamide ⇌ H+ + Nicotinamide + alpha-D-Ribose 1-phosphate  (cytosol)
   Genes: BN6539_RS13640 or deoD
   KEGG R02294; MetaNetX MNXR103048

15. nicotinamidase (NNAM), EC 3.5.1.19
   H2O + Nicotinamide → Nicotinate + Ammonium  (cytosol)
   Genes: BN6539_RS05330 or BN6539_RS13610
   MetaNetX MNXR83458

Genes: nudC, BN6539_RS18540, nadE, BN6539_RS01115, nadD, BN6539_RS05330, BN6539_RS13610, cobT, BN6539_RS13640, deoD, ahpC, BN6539_RS19715, BN6539_RS00730, BN6539_RS14940, surE, BN6539_RS19335